L-histidine biosynthesis in Leptospira ilyithenensis

Class: Amino-acid biosynthesis. Proteins placed by automatic annotation (unreviewed entries).

Sub-pathway: L-histidine from 5-phospho-alpha-D-ribose 1-diphosphate
Step 1 of 9: ATP phosphoribosyltransferase (EC 2.4.2.17). Genes: hisG (EHS11_18625, A0A4R9LM99)
  1-(5-phospho-beta-D-ribosyl)-ATP + diphosphate = 5-phospho-alpha-D-ribose 1-diphosphate + ATP [RHEA:18473]
Step 2 of 9: phosphoribosyl-ATP diphosphatase (EC 3.6.1.31). Genes: hisE (EHS11_08595, A0A4R9LR52)
  1-(5-phospho-beta-D-ribosyl)-ATP + H2O = 1-(5-phospho-beta-D-ribosyl)-5'-AMP + diphosphate + H(+) [RHEA:22828]
Step 3 of 9: phosphoribosyl-AMP cyclohydrolase (EC 3.5.4.19). Genes: EHS11_08165 (A0A4R9LQ22)
  1-(5-phospho-beta-D-ribosyl)-5'-AMP + H2O = 1-(5-phospho-beta-D-ribosyl)-5-[(5-phospho-beta-D-ribosylamino)methylideneamino]imidazole-4-carboxamide [RHEA:20049]
Step 4 of 9: 1-(5-phosphoribosyl)-5-[(5-phosphoribosylamino)methylideneamino]imidazole-4-carboxamide isomerase (EC 5.3.1.16). Genes: hisA (EHS11_09360, A0A4R9LQH9)
  1-(5-phospho-beta-D-ribosyl)-5-[(5-phospho-beta-D-ribosylamino)methylideneamino]imidazole-4-carboxamide = 5-[(5-phospho-1-deoxy-D-ribulos-1-ylimino)methylamino]-1-(5-phospho-beta-D-ribosyl)imidazole-4-carboxamide [RHEA:15469]
Step 5 of 9: imidazole glycerol-phosphate synthase (EC 4.3.2.10). Genes: hisF (EHS11_15535, A0A4R9LQS0)
  5-[(5-phospho-1-deoxy-D-ribulos-1-ylimino)methylamino]-1-(5-phospho-beta-D-ribosyl)imidazole-4-carboxamide + L-glutamine = D-erythro-1-(imidazol-4-yl)glycerol 3-phosphate + 5-amino-1-(5-phospho-beta-D-ribosyl)imidazole-4-carboxamide + L-glutamate + H(+) [RHEA:24793]
Step 5 of 9: imidazole glycerol-phosphate synthase (EC 4.3.2.10); glutaminase (EC 3.5.1.2). Genes: hisH (EHS11_13775, A0A4R9LKE3), hisH (EHS11_09365, A0A4R9LNS2)
  5-[(5-phospho-1-deoxy-D-ribulos-1-ylimino)methylamino]-1-(5-phospho-beta-D-ribosyl)imidazole-4-carboxamide + L-glutamine = D-erythro-1-(imidazol-4-yl)glycerol 3-phosphate + 5-amino-1-(5-phospho-beta-D-ribosyl)imidazole-4-carboxamide + L-glutamate + H(+) [RHEA:24793]
  L-glutamine + H2O = L-glutamate + NH4(+) [RHEA:15889]
Step 6 of 9: imidazoleglycerol-phosphate dehydratase (EC 4.2.1.19). Genes: hisB (EHS11_09370, A0A4R9LNT3)
  D-erythro-1-(imidazol-4-yl)glycerol 3-phosphate = 3-(imidazol-4-yl)-2-oxopropyl phosphate + H2O [RHEA:11040]
Step 7 of 9: histidinol-phosphate transaminase (EC 2.6.1.9). Genes: hisC (EHS11_16145, A0A4R9LLC1)
  L-histidinol phosphate + 2-oxoglutarate = 3-(imidazol-4-yl)-2-oxopropyl phosphate + L-glutamate [RHEA:23744]
Step 9 of 9: histidinol dehydrogenase (EC 1.1.1.23). Genes: hisD (EHS11_16020, A0A4R9LLG1)
  L-histidinol + 2 NAD(+) + H2O = L-histidine + 2 NADH + 3 H(+) [RHEA:20641]
